# Base excision repair - Sporomusa carbonis
KEGG pathway scao03410
Organism: Sporomusa carbonis (Prokaryotes > Bacteria > other Bacillota > Sporomusa)
The steps and any description are KEGG's general ones. This genome's genes are matched to them by orthology.
Class: Genetic Information Processing > Replication and repair

Base excision repair (BER) is the predominant DNA damage repair pathway for the processing of small base lesions, derived from oxidation and alkylation damages. BER is normally defined as DNA repair initiated by lesion-specific DNA glycosylases and completed by either of the two sub-pathways: short-patch BER where only one nucleotide is replaced and long-patch BER where 2-13 nucleotides are replaced. Each sub-pathway of BER relies on the formation of protein complexes that assemble at the site of the DNA lesion and facilitate repair in a coordinated fashion. This process of complex formation appears to provide an increase in specificity and efficiency to the BER pathway, thereby facilitating the maintenance of genome integrity by preventing the accumulation of highly toxic repair intermediates.

## Genes
* nth (SCACP_23070): (GenBank) Endonuclease III [K10773; EC 3.2.2.-, 4.2.99.18]
* mutY (SCACP_11620): (GenBank) Adenine DNA glycosylase [K03575; EC 3.2.2.31]
* mutM_1 (SCACP_12140): (GenBank) Formamidopyrimidine-DNA glycosylase [K10563; EC 3.2.2.23, 4.2.99.18]
* mutM_2 (SCACP_22130): (GenBank) Formamidopyrimidine-DNA glycosylase [K10563; EC 3.2.2.23, 4.2.99.18]
* SCACP_21970: hypothetical protein [K01247; EC 3.2.2.21]
* udg (SCACP_38860): (GenBank) Type-4 uracil-DNA glycosylase [K21929; EC 3.2.2.27]
* nfo (SCACP_22780): (GenBank) endonuclease 4 [K01151; EC 3.1.21.2]
* polA_1 (SCACP_22140): (GenBank) DNA polymerase I [K02335; EC 2.7.7.7]
* polA_2 (SCACP_26640): (GenBank) DNA polymerase I [K02335; EC 2.7.7.7]
* SCACP_19800: hypothetical protein [K07462; EC 3.1.-.-]
* ligA (SCACP_26850): (GenBank) DNA ligase [K01972; EC 6.5.1.2]
